Methionine biosynthesis in Phycicoccus endophyticus JCM 31784

Genome GCF_014395645.1 (Actinomycetota); 7 of 10 orthologous groups present.

- ThrA, Homoserine dehydrogenase (COG0460; EC 1.1.1.3): H9L10_RS08815 (WP_166100872.1, 437 aa)
- MetC, Cystathionine gamma-synthase (COG0626; EC 2.5.1.48): H9L10_RS01605 (WP_166104649.1, 392 aa), H9L10_RS04715 (WP_205859679.1, 408 aa), H9L10_RS08220 (WP_166100540.1, 366 aa)
- MET2, Homoserine O-acetyltransferase (COG2021; EC 2.3.1.31): H9L10_RS07305 (WP_166104456.1, 385 aa)
- MET17, O-acetylhomoserine sulfhydrylase (COG2873; EC 2.5.1.49): H9L10_RS07355 (WP_166104432.1, 455 aa)
- MetE, Methionine synthase II (cobalamin-independent) (COG0620; EC 2.1.1.14): H9L10_RS08455 (WP_166100714.1, 337 aa)
- MetH2, Methionine synthase I, cobalamin-binding domain (COG1410; EC 2.1.1.13): H9L10_RS05850 (WP_262500275.1, 932 aa), H9L10_RS09345 (WP_223179057.1, 313 aa)
- MetK, S-adenosylmethionine synthetase (COG0192; EC 2.5.1.6): H9L10_RS05260 (WP_166098095.1, 406 aa)
Not found in this genome: MetA (COG1897), MetH1 (COG0646), MetK2 (COG1812)
